Organism: Acetobacter orleanensis. Proteins placed by automatic annotation (unreviewed entries).

Sub-pathway: CDP-diacylglycerol from sn-glycerol 3-phosphate
Step 3 of 3: phosphatidate cytidylyltransferase (EC 2.7.7.41). Genes: cdsA (AOR01nite_08260, A0A4Y3TLP0)
  a 1,2-diacyl-sn-glycero-3-phosphate + CTP + H(+) = a CDP-1,2-diacyl-sn-glycerol + diphosphate [RHEA:16229]

Pathway: CDP-diacylglycerol biosynthesis (phospholipid metabolism) in Acetobacter orleanensis.
